Organism: Devosia riboflavina. Proteins placed by automatic annotation (unreviewed entries).

Sub-pathway: GMP from XMP (L-Gln route)
Step 1 of 1: GMP synthase (glutamine-hydrolyzing) (EC 6.3.5.2). Genes: guaA (JP75_13870, A0A087M122)
  XMP + L-glutamine + ATP + H2O = GMP + L-glutamate + AMP + diphosphate + 2 H(+) [RHEA:11680]

Pathway: GMP biosynthesis (purine metabolism) in Devosia riboflavina.
